One subsystem of Path2Models BMID000000141541, a genome-scale metabolic model of Drosophila willistoni: 12 reactions and 21 genes.
The model assigns no subsystems; reactions are grouped by the KEGG pathway of their KEGG reaction, so a group may be only a fragment of its pathway. Arrows are two-way because the pipeline did not curate directions.

- 1-acylglycerone 3-phosphate + fatty alcohol <=> Long-chain acid anion + O-alkylglycerone phosphate in the intracellular. 1-Acyl-glycerone-3-phosphate:long-chain-alcohol O-3-phospho-2-oxopropanyltransferase (EC 2.5.1.26), encoded by Agps [Dwil_GK21804]. KEGG R04311.
- H2O + 2-Acyl-1-alkyl-sn-glycero-3-phosphate <=> 2 H(+) + phosphate + 1-alkyl-2-acyl-sn-glycerol in the intracellular. 1-Alkyl-2-acyl-sn-glycero-3-phosphate phosphohydrolase (EC 3.1.3.4), encoded by LOC6639263 [Dwil_GK16759] or LOC6639262 [Dwil_GK16760] or LOC6639261 [Dwil_GK16761] or LOC6639173 [Dwil_GK16762] or LOC6639264 [Dwil_GK17452] or LOC6640499 [Dwil_GK21557] or LOC6640500 [Dwil_GK21745] or Lpin [Dwil_GK23042]. KEGG R04162.
- CDP-ethanolamine(1-) + 1-alkyl-2-acyl-sn-glycerol <=> CMP + 1-alkyl-2-acyl-sn-glycero-3-phosphoethanolamine in the intracellular. CDPethanolamine:1-alkyl-2-acylglycerol ethanolaminephosphotransferase (EC 2.7.8.1), encoded by LOC6642306 [Dwil_GK15304] or LOC6644032 [Dwil_GK24378]. KEGG R06364.
- H(+) + 1-alkyl-sn-glycero-3-phosphocholine + acetate <=> 1-alkyl-2-acetyl-sn-glycero-3-phosphocholine + H2O in the intracellular. 1-Alkyl-2-acetyl-sn-glycero-3-phosphocholine acetohydrolase (EC 3.1.1.47), encoded by Lis-1 [Dwil_GK22131] or Paf-AHalpha [Dwil_GK24937] or LPCAT [Dwil_GK10139]. KEGG R04452.
- 1-alkyl-sn-glycero-3-phosphocholine + acetyl-CoA(4-) <=> CoA + 1-alkyl-2-acetyl-sn-glycero-3-phosphocholine in the intracellular. Acetyl-CoA:1-alkyl-sn-glycero-3-phosphocholine 2-O-acetyltransferase (EC 2.3.1.67), encoded by LPCAT [Dwil_GK10139] or Lis-1 [Dwil_GK22131] or Paf-AHalpha [Dwil_GK24937]. KEGG R03437.
- 1-alkyl-sn-glycero-3-phosphocholine + fatty acid anion <=> 2-acyl-1-alkyl-sn-glycero-3-phosphocholine + H2O in the intracellular. Plasmanylcholine 2-acylhydrolase (EC 3.1.1.4), encoded by iPLA2-VIA [Dwil_GK11034] or GXIVsPLA2 [Dwil_GK16013] or GIIIspla2 [Dwil_GK19962] or sPLA2 [Dwil_GK21320] or LOC6649791 [Dwil_GK22672] or LPCAT [Dwil_GK10139]. KEGG R07387.
- 1-alkyl-sn-glycero-3-phosphocholine + acyl-CoA <=> CoA + 2-acyl-1-alkyl-sn-glycero-3-phosphocholine in the intracellular. Acyl-CoA:1-alkyl-sn-glycero-3-phosphocholine O-acyltransferase (EC 2.3.1.23, 2.3.1.63), encoded by LPCAT [Dwil_GK10139] or iPLA2-VIA [Dwil_GK11034] or GXIVsPLA2 [Dwil_GK16013] or GIIIspla2 [Dwil_GK19962] or sPLA2 [Dwil_GK21320] or LOC6649791 [Dwil_GK22672]. KEGG R03438.
- 1-(alk-1-enyl)-sn-glycero-3-phosphoethanolamine + fatty acid anion <=> 1-(alk-1-enyl)-2-acyl-sn-glycero-3-phosphoethanolamine + H2O in the intracellular. Plasmenylethanolamine 2-acylhydrolase (EC 3.1.1.4), encoded by iPLA2-VIA [Dwil_GK11034] or GXIVsPLA2 [Dwil_GK16013] or GIIIspla2 [Dwil_GK19962] or sPLA2 [Dwil_GK21320] or LOC6649791 [Dwil_GK22672]. KEGG R07379.
- H(+) + 1-(alk-1-enyl)-2-acyl-sn-glycero-3-phosphoethanolamine + CMP <=> 1-O-(alk-1-enyl)-2-O-acylglycerol + CDP-ethanolamine(1-) in the intracellular. R07384 (EC 2.7.8.1), encoded by LOC6642306 [Dwil_GK15304] or LOC6644032 [Dwil_GK24378]. KEGG R07384.
- H(+) + phosphoethanolamine + 1-O-(alk-1-enyl)-2-O-acylglycerol <=> 1-(alk-1-enyl)-2-acyl-sn-glycero-3-phosphoethanolamine + H2O in the intracellular. Plasmenylethanolamine ethanolamine phosphohydrolase (EC 3.1.4.3), encoded by LOC6642306 [Dwil_GK15304] or LOC6644032 [Dwil_GK24378]. KEGG R07381.
- H(+) + 1-(alk-1-enyl)-2-acyl-sn-glycero-3-phosphoethanolamine + H2O <=> ethanolamine + 2-Acyl-1-(1-alkenyl)-sn-glycero-3-phosphate in the intracellular. R07385 (EC 3.1.4.4), encoded by Pld [Dwil_GK19499] or Pld3 [Dwil_GK21113]. KEGG R07385.
- CoA + 1-(alk-1-enyl)-2-acyl-sn-glycero-3-phosphoethanolamine <=> acyl-CoA + 1-(alk-1-enyl)-sn-glycero-3-phosphoethanolamine in the intracellular. Acyl-CoA:1-alkenylglycerophosphoethanolamine O-acyltransferase (EC 2.3.1.121), encoded by iPLA2-VIA [Dwil_GK11034] or GXIVsPLA2 [Dwil_GK16013] or GIIIspla2 [Dwil_GK19962] or sPLA2 [Dwil_GK21320] or LOC6649791 [Dwil_GK22672]. KEGG R04413.

Subsystem: Ether lipid metabolism